Organism: Homo sapiens

Components:
- MIF4GD (MIF4G domain-containing protein, UniProt A9UHW6)
- PSMD11 (26S proteasome non-ATPase regulatory subunit 11, UniProt O00231)
- PSMD12 (26S proteasome non-ATPase regulatory subunit 12, UniProt O00232)
- PSMD9 (26S proteasome non-ATPase regulatory subunit 9, UniProt O00233)
- PSMD14 (Ubiquitin C-terminal hydrolase PSMD14, UniProt O00487)
- PSMA7 (Proteasome subunit alpha type-7, UniProt O14818)
- PSMD3 (26S proteasome non-ATPase regulatory subunit 3, UniProt O43242)
- TXNL1 (Thioredoxin-like protein 1, UniProt O43396)
- PSMD10 (26S proteasome non-ATPase regulatory subunit 10, UniProt O75832)
- PSMG1 (Proteasome assembly chaperone 1, UniProt O95456)
- PSMC3 (26S proteasome regulatory subunit 6A, UniProt P17980)
- PSMB1 (Proteasome subunit beta type-1, UniProt P20618)
- PSMA1 (Proteasome subunit alpha type-1, UniProt P25786)
- PSMA2 (Proteasome subunit alpha type-2, UniProt P25787)
- PSMA3 (Proteasome subunit alpha type-3, UniProt P25788)
- PSMA4 (Proteasome subunit alpha type-4, UniProt P25789)
- PSMB9 (Proteasome subunit beta type-9, UniProt P28065)
- PSMA5 (Proteasome subunit alpha type-5, UniProt P28066)
- PSMB4 (Proteasome subunit beta type-4, UniProt P28070)
- PSMB6 (Proteasome subunit beta type-6, UniProt P28072)
- PSMB5 (Proteasome subunit beta type-5, UniProt P28074)
- PSMC2 (26S proteasome regulatory subunit 7, UniProt P35998)
- PSMB10 (Proteasome subunit beta type-10, UniProt P40306)
- PSMC4 (26S proteasome regulatory subunit 6B, UniProt P43686)
- PSMD8 (26S proteasome non-ATPase regulatory subunit 8, UniProt P48556)
- PSMB3 (Proteasome subunit beta type-3, UniProt P49720)
- PSMB2 (Proteasome subunit beta type-2, UniProt P49721)
- PSMD7 (26S proteasome non-ATPase regulatory subunit 7, UniProt P51665)
- USP14 (Ubiquitin carboxyl-terminal hydrolase 14, UniProt P54578)
- PSMD4 (26S proteasome non-ATPase regulatory subunit 4, UniProt P55036)
- PSMA6 (Proteasome subunit alpha type-6, UniProt P60900)
- PSME3 (Proteasome activator complex subunit 3, UniProt P61289)
- PSMC1 (26S proteasome regulatory subunit 4, UniProt P62191)
- PSMC5 (26S proteasome regulatory subunit 8, UniProt P62195)
- PSMC6 (26S proteasome regulatory subunit 10B, UniProt P62333)
- UBE3A (Ubiquitin-protein ligase E3A, UniProt Q05086)
- PSME1 (Proteasome activator complex subunit 1, UniProt Q06323)
- PSMD2 (26S proteasome non-ATPase regulatory subunit 2, UniProt Q13200)
- ODF1 (Outer dense fiber protein 1, UniProt Q14990)
- PSME4 (Proteasome activator complex subunit 4, UniProt Q14997)
- PSMD6 (26S proteasome non-ATPase regulatory subunit 6, UniProt Q15008)
- ADRM1 (Proteasomal ubiquitin receptor ADRM1, UniProt Q16186)
- PSMD5 (26S proteasome non-ATPase regulatory subunit 5, UniProt Q16401)
- MIDN (Midnolin, UniProt Q504T8)
- AKIRIN2 (Akirin-2, UniProt Q53H80)
- CCDC92 (Coiled-coil domain-containing protein 92, UniProt Q53HC0)
- PSMG4 (Proteasome assembly chaperone 4, UniProt Q5JS54)
- TMEM31 (Transmembrane protein 31, UniProt Q5JXX7)
- ZFAND2A (AN1-type zinc finger protein 2A, UniProt Q8N6M9)
- STKLD1 (Serine/threonine kinase-like domain-containing protein STKLD1, UniProt Q8NE28)
- PSMA8 (Proteasome subunit alpha-type 8, UniProt Q8TAA3)
- ZFAND2B (AN1-type zinc finger protein 2B, UniProt Q8WV99)
- PSMF1 (Proteasome inhibitor PI31 subunit, UniProt Q92530)
- PSMG2 (Proteasome assembly chaperone 2, UniProt Q969U7)
- CCDC74A (Coiled-coil domain-containing protein 74A, UniProt Q96AQ1)
- REX1BD (Required for excision 1-B domain-containing protein, UniProt Q96EN9)
- CCDC74B (Coiled-coil domain-containing protein 74B, UniProt Q96LY2)
- PSMB7 (Proteasome subunit beta type-7, UniProt Q99436)
- PSMD1 (26S proteasome non-ATPase regulatory subunit 1, UniProt Q99460)
- PAAF1 (Proteasomal ATPase-associated factor 1, UniProt Q9BRP4)
- PSMG3 (Proteasome assembly chaperone 3, UniProt Q9BT73)
- PSME3IP1 (PSME3-interacting protein, UniProt Q9GZU8)
- AKIRIN1 (Akirin-1, UniProt Q9H9L7)
- RNF181 (E3 ubiquitin-protein ligase RNF181, UniProt Q9P0P0)
- PSME2 (Proteasome activator complex subunit 2, UniProt Q9UL46)
- PSMD13 (26S proteasome non-ATPase regulatory subunit 13, UniProt Q9UNM6)
- POMP (Proteasome maturation protein, UniProt Q9Y244)
- FBXO7 (F-box only protein 7, UniProt Q9Y3I1)
- UCHL5 (Ubiquitin carboxyl-terminal hydrolase isozyme L5, UniProt Q9Y5K5)

hu.MAP: huMAP3_13725.1
Evidence: machine learning method evidence used in automatic assertion (ECO:0008004)

Complex: Predicted complex ADRM1-AKIRIN1-AKIRIN2-CCDC74A and others
Complex Portal accession: CPX-19068